Organism: Pseudomonas aeruginosa UCBPP-PA14. Proteins placed by automatic annotation (unreviewed entries).

Sub-pathway: 2-hydroxy-3-oxobutyl phosphate from D-ribulose 5-phosphate
Step 1 of 1: 3,4-dihydroxy-2-butanone-4-phosphate synthase (EC 4.1.99.12). Genes: ribB (PA14_11420, A0A0H2ZEN7)
  D-ribulose 5-phosphate = (2S)-2-hydroxy-3-oxobutyl phosphate + formate + H(+) [RHEA:18457]

Sub-pathway: 5-amino-6-(D-ribitylamino)uracil from GTP
Step 2 of 4: diaminohydroxyphosphoribosylaminopyrimidine deaminase (EC 3.5.4.26); 5-amino-6-(5-phosphoribosylamino)uracil reductase (EC 1.1.1.193). Genes: ribD (PA14_11400, A0A0H2ZFZ9)
  2,5-diamino-6-hydroxy-4-(5-phosphoribosylamino)-pyrimidine + H2O + H(+) = 5-amino-6-(5-phospho-D-ribosylamino)uracil + NH4(+) [RHEA:21868]
  5-amino-6-(5-phospho-D-ribitylamino)uracil + NADP(+) = 5-amino-6-(5-phospho-D-ribosylamino)uracil + NADPH + H(+) [RHEA:17845]

Pathway: riboflavin biosynthesis (cofactor biosynthesis) in Pseudomonas aeruginosa UCBPP-PA14.
